A KEGG organism pathway
Organism: Polystyrenella longa (Prokaryotes > Bacteria > Planctomycetota > Polystyrenella)
Genes are placed on KEGG's reference pathway by orthology. The organism may not use every step.
Only part of this genome's gene assignments is listed here.

[Genes]
  nedA_1 (Pla110_05340): Sialidase precursor [K01186; EC 3.2.1.18]
  nanA (Pla110_06460): Sialidase A precursor [K01186; EC 3.2.1.18]
  nedA_2 (Pla110_09890): Sialidase precursor [K01186; EC 3.2.1.18]
  nedA_3 (Pla110_21250): Sialidase precursor [K01186; EC 3.2.1.18]
  Pla110_21660: hypothetical protein [K01191; EC 3.2.1.24]

This pathway is Other glycan degradation - Polystyrenella longa.
KEGG pathway plon00511
Class: Metabolism > Glycan biosynthesis and metabolism
